Pathway: Biotin metabolism - Edwardsiella hoshinae
KEGG pathway eho00780
Organism: Edwardsiella hoshinae (Prokaryotes > Bacteria > Enterobacteria > Edwardsiella)
Genes are placed on KEGG's reference pathway by orthology. The organism may not use every step.
Only part of this genome's gene assignments is listed here.
Class: Metabolism > Metabolism of cofactors and vitamins

Biotin (vitamin H or vitamin B7) is the essential cofactor of biotin-dependent carboxylases, such as pyruvate carboxylase and acetyl-CoA carboxylase. Mammals cannot synthesize biotin, while in bacteria, fungi, and plants it is synthesized from pimelate thioester through different pathways. In E. coli and many organisms, pimelate thioester is derived from malonyl-ACP. The pathway starts with the methylation to malonyl-ACP methyl ester, followed by the fatty acid chain elongation cycle to form pimeloyl-ACP methyl ester, which is then demethylated to form pimeloyl-ACP. Pimeloyl-ACP is converted to biotin through the final four steps in the biotin bicyclic ring assembly, which are conserved among biotin-producing organisms. In B. subtilis, biotin is derived from pimeloyl-ACP formed by oxidative cleavage of long-chain acyl-ACPs. Some bacteria synthesize biotin from pimeloyl-CoA derived from pimelate. Biotin is covalently attached to biotin-dependent carboxylase by biotin protein ligase, also known as holocarboxylase synthase in mammals, to form an active holocarboxylase. After degradation of the biotinylated carboxylase into biocytin, it is further degraded by biotinidase to release free biotin, which is recycled in holocarboxylase synthesis. Biotin is catabolized by beta-oxidation of the valeric acid side chain or oxidation of sulfur in the heterocyclic ring.

Biotin biosynthesis, pimeloyl-ACP/CoA => biotin (module M00123, complete in this genome)
1. Pimeloyl-[acyl-carrier protein] => 8-Amino-7-oxononanoate. Pimeloyl-[acyl-carrier protein] + L-Alanine <=> 8-Amino-7-oxononanoate + Acyl-carrier protein + CO2 (R10124, EC 2.3.1.47). Catalysed by 8-amino-7-oxononanoate synthase: A9798_04610.
2. New starting compound: Pimeloyl-CoA => 8-Amino-7-oxononanoate. Pimeloyl-CoA + L-Alanine <=> 8-Amino-7-oxononanoate + CoA + CO2 (R03210, EC 2.3.1.47). Catalysed by 8-amino-7-oxononanoate synthase: A9798_04610.
3. 8-Amino-7-oxononanoate => 7,8-Diaminononanoate. S-Adenosyl-L-methionine + 8-Amino-7-oxononanoate <=> S-Adenosyl-4-methylthio-2-oxobutanoate + 7,8-Diaminononanoate (R03231, EC 2.6.1.62). Catalysed by adenosylmethionine---8-amino-7-oxononanoate aminotransferase: A9798_04600.
4. 7,8-Diaminononanoate => Dethiobiotin. ATP + 7,8-Diaminononanoate + CO2 <=> ADP + Orthophosphate + Dethiobiotin (R03182, EC 6.3.3.3). Catalysed by dethiobiotin synthetase: A9798_04620, A9798_08185.
5. Dethiobiotin => Biotin. Dethiobiotin + Sulfur donor + 2 S-Adenosyl-L-methionine + 2 e- + 2 H+ <=> Biotin + 2 L-Methionine + 2 5'-Deoxyadenosine (R01078, EC 2.8.1.6). Catalysed by biotin synthase: A9798_04605.

Pimeloyl-ACP biosynthesis, BioC-BioH pathway, malonyl-ACP => pimeloyl-ACP (module M00572, partly present)
1. Malonyl-[acyl-carrier protein] => Malonyl-[acp] methyl ester. S-Adenosyl-L-methionine + Malonyl-[acyl-carrier protein] <=> S-Adenosyl-L-homocysteine + Malonyl-[acp] methyl ester (R09543, EC 2.1.1.197). Catalysed by malonyl-CoA O-methyltransferase: A9798_04615.
2. Malonyl-[acp] methyl ester => 3-Ketoglutaryl-[acp] methyl ester. Malonyl-[acp] methyl ester + Malonyl-[acyl-carrier protein] <=> 3-Ketoglutaryl-[acp] methyl ester + CO2 + Acyl-carrier protein (R10115, EC 2.3.1.179, 2.3.1.41). Catalysed by 3-oxoacyl-[acyl-carrier-protein] synthase I: A9798_05050; 3-oxoacyl-[acyl-carrier-protein] synthase II: A9798_06490.
3. 3-Ketoglutaryl-[acp] methyl ester => 3-Hydroxyglutaryl-[acp] methyl ester. 3-Ketoglutaryl-[acp] methyl ester + NADPH + H+ <=> 3-Hydroxyglutaryl-[acp] methyl ester + NADP+ (R10116, EC 1.1.1.100). Catalysed by 3-oxoacyl-[acyl-carrier protein] reductase: A9798_05160, fabG (A9798_06480).
4. 3-Hydroxyglutaryl-[acp] methyl ester => Enoylglutaryl-[acp] methyl ester. 3-Hydroxyglutaryl-[acp] methyl ester <=> Enoylglutaryl-[acp] methyl ester + H2O (R10117, EC 4.2.1.59). Catalysed by 3-hydroxyacyl-[acyl-carrier-protein] dehydratase: A9798_12810.
5. Enoylglutaryl-[acp] methyl ester => Glutaryl-[acp] methyl ester. Reaction R10118.
6. Glutaryl-[acp] methyl ester => 3-Ketopimeloyl-[acp] methyl ester. Glutaryl-[acp] methyl ester + Malonyl-[acyl-carrier protein] <=> 3-Ketopimeloyl-[acp] methyl ester + CO2 + Acyl-carrier protein (R10119, EC 2.3.1.179, 2.3.1.41). Catalysed by 3-oxoacyl-[acyl-carrier-protein] synthase I: A9798_05050; 3-oxoacyl-[acyl-carrier-protein] synthase II: A9798_06490.
7. 3-Ketopimeloyl-[acp] methyl ester => 3-Hydroxypimeloyl-[acp] methyl ester. 3-Ketopimeloyl-[acp] methyl ester + NADPH + H+ <=> 3-Hydroxypimeloyl-[acp] methyl ester + NADP+ (R10120, EC 1.1.1.100). Catalysed by 3-oxoacyl-[acyl-carrier protein] reductase: A9798_05160, fabG.
8. 3-Hydroxypimeloyl-[acp] methyl ester => Enoylpimeloyl-[acp] methyl ester. 3-Hydroxypimeloyl-[acp] methyl ester <=> Enoylpimeloyl-[acp] methyl ester + H2O (R10121, EC 4.2.1.59). Catalysed by 3-hydroxyacyl-[acyl-carrier-protein] dehydratase: A9798_12810.
9. Enoylpimeloyl-[acp] methyl ester => Pimeloyl-[acyl-carrier protein] methyl ester. Reaction R10122.
10. Pimeloyl-[acyl-carrier protein] methyl ester => Pimeloyl-[acyl-carrier protein]. Pimeloyl-[acyl-carrier protein] methyl ester + H2O <=> Pimeloyl-[acyl-carrier protein] + Methanol (R09725, EC 3.1.1.85). Catalysed by pimeloyl-[acyl-carrier protein] methyl ester esterase: A9798_00970.

Further reactions
* 8-Amino-7-(carboxyamino)nonanoate => Dethiobiotin. 8-Amino-7-(carboxyamino)nonanoate + ATP <=> Dethiobiotin + ADP + Orthophosphate (R12934, EC 6.3.3.3). Catalysed by dethiobiotin synthetase: A9798_04620, A9798_08185.
* Biotin => Biotinyl-5'-AMP. ATP + Biotin <=> Diphosphate + Biotinyl-5'-AMP (R01074, EC 6.3.4.15). Catalysed by BirA family transcriptional regulator, biotin operon repressor / biotin---[acetyl-CoA-carboxylase] ligase: A9798_15975.
* Biotinyl-5'-AMP => Holo-[carboxylase]. Biotinyl-5'-AMP + Apo-[carboxylase] <=> AMP + Holo-[carboxylase] (R05145, EC 6.3.4.15). Catalysed by BirA family transcriptional regulator, biotin operon repressor / biotin---[acetyl-CoA-carboxylase] ligase: A9798_15975.

Modules complete in this genome
* Biotin biosynthesis, pimeloyl-ACP/CoA => biotin (M00123)
